Protein lipoylation via exogenous pathway in Talaromyces rugulosus

Class: Protein modification. Proteins placed by automatic annotation (unreviewed entries).

Other members. Genes: TRUGW13939_03350 (A0A7H8QQU9)
